Pathway: Tryptophan metabolism - Actinoplanes sp. SE50
KEGG pathway acts00380
Organism: Actinoplanes sp. SE50 (Prokaryotes > Bacteria > Actinomycetota > Actinoplanes)
The steps and any description are KEGG's general ones. This genome's genes are matched to them by orthology.
Class: Metabolism > Amino acid metabolism

Reactions:
* L-Tryptophan => L-Formylkynurenine. L-Tryptophan + Oxygen <=> L-Formylkynurenine (R00678, EC 1.13.11.11). Catalysed by tryptophan 2,3-dioxygenase: ACWT_6702.
* 3-Hydroxy-L-kynurenine => 3-Hydroxyanthranilate. 3-Hydroxy-L-kynurenine + H2O <=> 3-Hydroxyanthranilate + L-Alanine (R02668, EC 3.7.1.3). Catalysed by kynureninase: ACWT_6701.
* 3-Hydroxyanthranilate => Cinnavalininate. 2 3-Hydroxyanthranilate + 4 Oxygen <=> Cinnavalininate + 2 Superoxide + 2 Hydrogen peroxide + 2 H+ (R02670, EC 1.11.1.21, 1.11.1.6). Catalysed by catalase: ACWT_3012; catalase-peroxidase: ACWT_3021, ACWT_8068.
* Indole-3-acetaldehyde => Indole-3-acetate. Indole-3-acetaldehyde + NAD+ + H2O <=> Indole-3-acetate + NADH + H+ (R02678, EC 1.2.1.3). Catalysed by aldehyde dehydrogenase (NAD+): ACWT_7541, ACWT_7624.
* (Indol-3-yl)acetamide => Indole-3-acetate. (Indol-3-yl)acetamide + H2O <=> Indole-3-acetate + Ammonia (R03096, EC 3.5.1.4). Catalysed by amidase: ACWT_0848.
* L-Formylkynurenine => Formylanthranilate. L-Formylkynurenine + H2O <=> Formylanthranilate + L-Alanine (R03936, EC 3.7.1.3). Catalysed by kynureninase: ACWT_6701.
* L-Kynurenine => Anthranilate. L-Kynurenine + H2O <=> Anthranilate + L-Alanine (R00987, EC 3.7.1.3). Catalysed by kynureninase: ACWT_6701.
* 2-Oxoadipate => Glutaryl-CoA. 2-Oxoadipate + CoA + NAD+ <=> Glutaryl-CoA + CO2 + NADH + H+ (R01933, EC 1.2.1.-). Catalysed by dihydrolipoyl dehydrogenase: ACWT_1496, ACWT_1931.
* Glutaryl-CoA => Crotonoyl-CoA. Glutaryl-CoA + Electron-transferring flavoprotein <=> Crotonoyl-CoA + Reduced electron-transferring flavoprotein + CO2 (R02488, EC 1.3.8.6). Catalysed by glutaryl-CoA dehydrogenase: ACWT_0440, ACWT_6798.
* Crotonoyl-CoA => (S)-3-Hydroxybutanoyl-CoA. (S)-3-Hydroxybutanoyl-CoA <=> Crotonoyl-CoA + H2O (R03026, EC 4.2.1.17). Catalysed by enoyl-CoA hydratase: ACWT_7273; 3-hydroxyacyl-CoA dehydrogenase / enoyl-CoA hydratase / 3-hydroxybutyryl-CoA epimerase: ACWT_2373.
* (S)-3-Hydroxybutanoyl-CoA => Acetoacetyl-CoA. (S)-3-Hydroxybutanoyl-CoA + NAD+ <=> Acetoacetyl-CoA + NADH + H+ (R01975, EC 1.1.1.35). Catalysed by 3-hydroxyacyl-CoA dehydrogenase / enoyl-CoA hydratase / 3-hydroxybutyryl-CoA epimerase: ACWT_2373.
* Acetoacetyl-CoA => Acetyl-CoA. 2 Acetyl-CoA <=> CoA + Acetoacetyl-CoA (R00238, EC 2.3.1.9). Catalysed by acetyl-CoA C-acetyltransferase: ACWT_0831, ACWT_2374, ACWT_5366, ACWT_5608, ACWT_7288.
* 5-Hydroxyindoleacetaldehyde => 5-Hydroxyindoleacetate. 5-Hydroxyindoleacetaldehyde + NAD+ + H2O <=> 5-Hydroxyindoleacetate + H+ + NADH (R04903, EC 1.2.1.3). Catalysed by aldehyde dehydrogenase (NAD+): ACWT_7541, ACWT_7624.

Compounds on the reference map, across all species:
Acetyl-CoA; L-Tryptophan; Anthranilate; 2-Oxoadipate; L-Kynurenine; Indolepyruvate; Acetoacetyl-CoA; Tryptamine; Indole; Glutaryl-CoA; 3-Hydroxyanthranilate; Indole-3-acetaldehyde; 5-Hydroxy-L-tryptophan; Serotonin; Crotonoyl-CoA; Indole-3-acetate; Indole-3-ethanol; N-Acetylserotonin; 7,8-Dihydroxykynurenate; (S)-3-Hydroxybutanoyl-CoA; 7,8-Dihydro-7,8-dihydroxykynurenate; 4-(2-Aminophenyl)-2,4-dioxobutanoate; Melatonin; 4-Hydroxy-2-quinolinecarboxylic acid; 2-Aminophenol; 2-Aminophenoxazin-3-one; N-Acetylisatin; 2-Aminomuconate; N-Acetylindoxyl; Xanthurenic acid; (Indol-3-yl)acetamide; L-Formylkynurenine; 2,3-Dihydroxyindole; Indole-3-acetaldehyde oxime; 3-Indoleacetonitrile; 3-Hydroxy-L-kynurenine; (Indol-3-yl)glycolaldehyde; gamma-Oxalocrotonate; 2-Formylaminobenzaldehyde; Quinolinate; 2-Aminomuconate semialdehyde; 2-Amino-3-carboxymuconate semialdehyde; 5-Hydroxyindoleacetaldehyde; 5-Hydroxyindoleacetate; 3-Hydroxykynurenamine; 4,8-Dihydroxyquinoline; 5-Hydroxykynurenamine; 4,6-Dihydroxyquinoline; Cinnavalininate; 5-(3'-Carboxy-3'-oxopropenyl)-4,6-dihydroxypicolinate; Formyl-N-acetyl-5-methoxykynurenamine; 6-Hydroxymelatonin; 3-Methylindolepyruvate; 4-(2-Amino-3-hydroxyphenyl)-2,4-dioxobutanoate; 5-Hydroxyindolepyruvate; Formyl-5-hydroxykynurenamine; 5-Hydroxy-N-formylkynurenine; 5-Hydroxykynurenine; 4-(2-Amino-5-hydroxyphenyl)-2,4-dioxobutanoate; Formylanthranilate; 5-(2'-Formylethyl)-4,6-dihydroxypicolinate; 5-(2'-Carboxyethyl)-4,6-dihydroxypicolinate; 5-(3'-Carboxy-3'-oxopropyl)-4,6-dihydroxypicolinate; Indoxyl; 5-Methoxytryptamine; 5-Methoxyindoleacetate; 6-Hydroxykynurenate; 8-Methoxykynurenate; 3-Methoxyanthranilate; 5-Hydroxyindoleacetylglycine; 3-Methyldioxyindole; 2-Formaminobenzoylacetate; Glucobrassicin; N-Methylserotonin; N-Methyltryptamine; Skatole; Picolinic acid; Indolylmethylthiohydroximate; Indolylmethyl-desulfoglucosinolate; S-(Indolylmethylthiohydroximoyl)-L-cysteine; N-Hydroxyl-tryptamine; (R)-(Indol-3-yl)lactate; 2-Oxoindole-3-acetate; Didemethylasterriquinone D

Related pathways:
* Glycolysis / Gluconeogenesis; Benzoate degradation; Phenylalanine, tyrosine and tryptophan biosynthesis; Aminobenzoate degradation; Nicotinate and nicotinamide metabolism
